Riboflavin biosynthesis in Drechslerella stenobrocha 248

Class: Cofactor biosynthesis. Proteins placed by automatic annotation (unreviewed entries).

Sub-pathway: 2-hydroxy-3-oxobutyl phosphate from D-ribulose 5-phosphate
Step 1 of 1: 3,4-dihydroxy-2-butanone-4-phosphate synthase (EC 4.1.99.12). Genes: DRE_07772 (W7I7L4)
  D-ribulose 5-phosphate = (2S)-2-hydroxy-3-oxobutyl phosphate + formate + H(+) [RHEA:18457]

Sub-pathway: riboflavin from 2-hydroxy-3-oxobutyl phosphate and 5-amino-6-(D-ribitylamino)uracil
Step 1 of 2: 6,7-dimethyl-8-ribityllumazine synthase (EC 2.5.1.78). Genes: DRE_04410 (W7HSL1)
  (2S)-2-hydroxy-3-oxobutyl phosphate + 5-amino-6-(D-ribitylamino)uracil = 6,7-dimethyl-8-(1-D-ribityl)lumazine + phosphate + 2 H2O + H(+) [RHEA:26152]
